A KEGG organism pathway
Organism: Desulfitobacterium metallireducens (Prokaryotes > Bacteria > Clostridia > Desulfitobacterium)
Genes are placed on KEGG's reference pathway by orthology. The organism may not use every step.

Reaction sequence 1:
Step 1: Chorismate <=> Isochorismate (R01717, EC 5.4.4.2). Catalysed by menaquinone-specific isochorismate synthase: DESME_13430.
Step 2: Isochorismate => 2-Succinyl-5-enolpyruvyl-6-hydroxy-3-cyclohexene-1-carboxylate. Isochorismate + 2-Oxoglutarate <=> 2-Succinyl-5-enolpyruvyl-6-hydroxy-3-cyclohexene-1-carboxylate + CO2 (R08165, EC 2.2.1.9). Catalysed by 2-succinyl-5-enolpyruvyl-6-hydroxy-3-cyclohexene-1-carboxylate synthase: DESME_13425.
Step 3: 2-Succinyl-5-enolpyruvyl-6-hydroxy-3-cyclohexene-1-carboxylate => (1R,6R)-6-Hydroxy-2-succinylcyclohexa-2,4-diene-1-carboxylate. 2-Succinyl-5-enolpyruvyl-6-hydroxy-3-cyclohexene-1-carboxylate <=> (1R,6R)-6-Hydroxy-2-succinylcyclohexa-2,4-diene-1-carboxylate + Pyruvate (R08166, EC 4.2.99.20). Catalysed by 2-succinyl-6-hydroxy-2,4-cyclohexadiene-1-carboxylate synthase: DESME_13420.
Step 4: (1R,6R)-6-Hydroxy-2-succinylcyclohexa-2,4-diene-1-carboxylate => 2-Succinylbenzoate. 2-Succinylbenzoate + H2O <=> (1R,6R)-6-Hydroxy-2-succinylcyclohexa-2,4-diene-1-carboxylate (R04031, EC 4.2.1.113). Catalysed by o-succinylbenzoate synthase: DESME_13405.
Step 5: 2-Succinylbenzoate => 2-Succinylbenzoyl-CoA. ATP + 2-Succinylbenzoate + CoA <=> AMP + Diphosphate + 2-Succinylbenzoyl-CoA (R04030, EC 6.2.1.26). Catalysed by o-succinylbenzoate---CoA ligase: DESME_13410.
Step 6: 2-Succinylbenzoyl-CoA <=> 1,4-Dihydroxy-2-naphthoyl-CoA. 2-Succinylbenzoyl-CoA <=> 1,4-Dihydroxy-2-naphthoyl-CoA + H2O (R07263, EC 4.1.3.36). Catalysed by naphthoate synthase: DESME_13415.
Step 7: 1,4-Dihydroxy-2-naphthoyl-CoA => 1,4-Dihydroxy-2-naphthoate. 1,4-Dihydroxy-2-naphthoyl-CoA + H2O <=> 1,4-Dihydroxy-2-naphthoate + CoA (R07262, EC 3.1.2.28). Catalysed by 1,4-dihydroxy-2-naphthoyl-CoA hydrolase: DESME_13400.
Step 8: 1,4-Dihydroxy-2-naphthoate + all-trans-Polyprenyl diphosphate => Demethylmenaquinol. all-trans-Polyprenyl diphosphate + 1,4-Dihydroxy-2-naphthoate <=> Demethylmenaquinol + Diphosphate + CO2 (R10757, EC 2.5.1.74). Catalysed by 1,4-dihydroxy-2-naphthoate polyprenyltransferase: DESME_05385.
Step 9: Demethylmenaquinol => Menaquinol. Demethylmenaquinol + S-Adenosyl-L-methionine <=> Menaquinol + S-Adenosyl-L-homocysteine (R09736, EC 2.1.1.163). Catalysed by demethylmenaquinone methyltransferase / 2-methoxy-6-polyprenyl-1,4-benzoquinol methylase: DESME_06175.

Further reactions:
- 2-Methoxy-6-all-trans-polyprenyl-1,4-benzoquinol => 5-Methoxy-2-methyl-3-(all-trans-polyprenyl)benzene-1,4-diol. S-Adenosyl-L-methionine + 2-Methoxy-6-all-trans-polyprenyl-1,4-benzoquinol <=> S-Adenosyl-L-homocysteine + 5-Methoxy-2-methyl-3-(all-trans-polyprenyl)benzene-1,4-diol (R09737, EC 2.1.1.201). Catalysed by demethylmenaquinone methyltransferase / 2-methoxy-6-polyprenyl-1,4-benzoquinol methylase: DESME_06175.
- 2-Polyprenyl-6-methoxy-1,4-benzoquinone + S-Adenosyl-L-methionine <=> 2-Polyprenyl-3-methyl-6-methoxy-1,4-benzoquinone + S-Adenosyl-L-homocysteine (R08774). Catalysed by demethylmenaquinone methyltransferase / 2-methoxy-6-polyprenyl-1,4-benzoquinol methylase: DESME_06175.

Name of this pathway: Ubiquinone and other terpenoid-quinone biosynthesis - Desulfitobacterium metallireducens
KEGG pathway dmt00130
Class: Metabolism > Metabolism of cofactors and vitamins

Ubiquinone (UQ), also called coenzyme Q, and plastoquinone (PQ) are electron carriers in oxidative phosphorylation and photosynthesis, respectively. The quinoid nucleus of ubiquinone is derived from the shikimate pathway; 4-hydroxybenzoate is directly formed from chorismate in bacteria, while it can be formed from either chorismate or tyrosine in yeast. The following biosynthesis of terpenoid moiety involves reactions of prenylation, decarboxylation, and three hydroxylations alternating with three methylations. The order of these reactions are somewhat different between bacteria and yeast. Phylloquinone (vitamin K1), menaquinone (vitamin K2), and tocopherol (vitamin E) are fat-soluble vitamins. Phylloquinone is a compound present in all photosynthetic plants serving as a cofactor for photosystem I-mediated electron transport. Menaquinone is an obligatory component of the electron-transfer pathway in bacteria.

Modules complete in this genome:
- Menaquinone biosynthesis, chorismate (+ polyprenyl-PP) => menaquinol (M00116)
